Glutathione metabolism in Gymnodraco acuticeps

Class: Sulfur metabolism. Proteins placed by automatic annotation (unreviewed entries).

Member: gamma-glutamyltransferase (EC 2.3.2.2); glutathione gamma-glutamate hydrolase (EC 3.4.19.13). Genes: LOC117540735 (A0A6P8THF7), LOC117558164 (A0A6P8VI87)
  an N-terminal (5-L-glutamyl)-[peptide] + an alpha-amino acid = 5-L-glutamyl amino acid + an N-terminal L-alpha-aminoacyl-[peptide] [RHEA:23904]
  glutathione + H2O = L-cysteinylglycine + L-glutamate [RHEA:28807]
  an S-substituted glutathione + H2O = an S-substituted L-cysteinylglycine + L-glutamate [RHEA:59468]
Member: gamma-glutamyltransferase (EC 2.3.2.2); glutathione gamma-glutamate hydrolase (EC 3.4.19.13). Genes: LOC117543780 (A0A6P8TV64)
  an N-terminal (5-L-glutamyl)-[peptide] + an alpha-amino acid = 5-L-glutamyl amino acid + an N-terminal L-alpha-aminoacyl-[peptide] [RHEA:23904]
  an S-substituted glutathione + H2O = an S-substituted L-cysteinylglycine + L-glutamate [RHEA:59468]
  glutathione + H2O = L-cysteinylglycine + L-glutamate [RHEA:28807]
Member: glutathione gamma-glutamate hydrolase (EC 3.4.19.13); gamma-glutamyltransferase (EC 2.3.2.2). Genes: ggt1a (A0A6P8UAZ8), ggt5a (A0A6P8URJ8), ggt5b (A0A6P8WR95)
  glutathione + H2O = L-cysteinylglycine + L-glutamate [RHEA:28807]
  an N-terminal (5-L-glutamyl)-[peptide] + an alpha-amino acid = 5-L-glutamyl amino acid + an N-terminal L-alpha-aminoacyl-[peptide] [RHEA:23904]
  an S-substituted glutathione + H2O = an S-substituted L-cysteinylglycine + L-glutamate [RHEA:59468]
Member: glutathione gamma-glutamate hydrolase (EC 3.4.19.13); gamma-glutamyltransferase (EC 2.3.2.2). Genes: LOC117540735 (A0A6P8THH4), LOC117558152 (A0A6P8VWU4)
  glutathione + H2O = L-cysteinylglycine + L-glutamate [RHEA:28807]
  an S-substituted glutathione + H2O = an S-substituted L-cysteinylglycine + L-glutamate [RHEA:59468]
  an N-terminal (5-L-glutamyl)-[peptide] + an alpha-amino acid = 5-L-glutamyl amino acid + an N-terminal L-alpha-aminoacyl-[peptide] [RHEA:23904]
